MapMan bin: DNA damage response > nonhomologous end-joining (NHEJ) repair > LIG4-XRCC4 ligase complex > DNA ligase component LIG4
Species: Magnolia biondii
Database: MapMan bin assignment (PLAZA 5.0)
Identifier: 14.4.3.1
Parent bin: DNA damage response > nonhomologous end-joining (NHEJ) repair > LIG4-XRCC4 ligase complex

Genes assigned to this bin (2):
- MBI16_g10345_MAGBIO
- MBI16_g47869_MAGBIO
